Purine nucleoside salvage in Lachancea fermentati

Class: Purine metabolism. Proteins placed by automatic annotation (unreviewed entries).

Member: purine-nucleoside phosphorylase (EC 2.4.2.1). Genes: LAFE_0B02762G (A0A1G4M7T2)
  a purine D-ribonucleoside + phosphate = a purine nucleobase + alpha-D-ribose 1-phosphate [RHEA:19805]
